Nutrient uptake > nitrogen assimilation > nitrate uptake system > signalling factor (NRG2)
Brassica oleracea, MapMan bin assignment (PLAZA 5.0)

Identifier: 25.1.2.2
Parent bin: Nutrient uptake > nitrogen assimilation > nitrate uptake system

Genes assigned to this bin (3):
- BolC8t51125H
- BolC4t24782H
- BolC3t15323H
